A KEGG organism pathway
Organism: Rousettus aegyptiacus (Egyptian rousette) (Eukaryotes > Animals > Mammals > Chiroptera)
Derived from the reference map by orthology, which does not show that the pathway is active here.

Interactions and regulation (reference wiring, genes placed by orthology):
- Key: -> activation, -| inhibition, => induced expression, =| repressed expression, --- binding, -+- dissociation, ..> indirect effect, -/- lost interaction, ... state change.
- TGFBR1/TGFBR2 phosphorylates SMAD2/SMAD3
- the complex of SH3KBP1 + SH3GL3 group (SH3GL3, SH3GL2, SH3GL1, SH3GLB1, SH3GLB2) + CBL/CBLB/CBLC --- EGFR group (EGFR, PDGFRA, FGFR2, FGFR3, FGFR4, IGF1R)
- the complex of EPN2/EPN1/EPN3 + EPS15/EPS15L1 --- EGFR group
- the complex of CLTA group (CLTA, CLTB, CLTCL1, CLTC) + AP2A1 group (AP2A1, AP2A2, AP2B1, AP2M1, AP2S1) --- EHD2
- CBL group (CBL, CBLB, CBLC, NEDD4, NEDD4L, MDM2, TRAF6, RNF41, ITCH, SMURF2, SMURF1, WWP1) ubiquitinates EGFR group
- the complex of LDLRAP1 + DAB2 --- LDLR
- The complex of GRK7 group (GRK7, GRK1, GRK3, GRK2, GRK5, GRK6, GRK4) + ARRB2/ARRB1 phosphorylates CCR5 group (CCR5, CXCR1, CXCR4, 107516786 [CXCR2], 107516792 [CXCR2])
- RHOA --- IL2RA/IL2RB/IL2RG
- SRC phosphorylates CAV1/CAV2/CAV3
- EHD3 --- RBSN
- RBSN --- RAB4A; EHD1
- RAB4A --- RUFY2/RUFY1
- EHD1 --- RAB11FIP5/RAB11FIP2/RAB11FIP1
- RAB11FIP5/RAB11FIP2/RAB11FIP1 --- RAB11A/RAB11B
- VPS45 --- RBSN
- CHMP5 --- VPS4B/VPS4A
- VPS4B/VPS4A --- VTA1
- CHMP7 --- CHMP4A/CHMP4B/CHMP4C
- CHMP4A/CHMP4B/CHMP4C --- PDCD6IP
- CHMP1B/CHMP1A/107520764 [CHMP1] --- the complex of VPS4B/VPS4A + VTA1; CHMP2A/CHMP2B
- HGS --- STAM/STAM2
- MVB12B/MVB12A --- PDCD6IP

Genes:
- PIP5K1A (107498996): phosphatidylinositol 4-phosphate 5-kinase type-1 alpha isoform X1 [K00889; EC 2.7.1.68]
- PIP5K1B (107505403): phosphatidylinositol 4-phosphate 5-kinase type-1 beta isoform X1 [K00889; EC 2.7.1.68]
- PIP5K1C (107520114): LOW QUALITY PROTEIN: phosphatidylinositol 4-phosphate 5-kinase type-1 gamma [K00889; EC 2.7.1.68]
- GRK7 (107509393): G protein-coupled receptor kinase 7 [K00909; EC 2.7.11.14]
- GRK1 (107514359): rhodopsin kinase [K00909; EC 2.7.11.14]
- GRK3 (107499745): beta-adrenergic receptor kinase 2 isoform X1 [K00910; EC 2.7.11.15]
- GRK2 (107503771): beta-adrenergic receptor kinase 1 isoform X1 [K00910; EC 2.7.11.15]
- PLD2 (107509491): phospholipase D2 isoform X2 [K01115; EC 3.1.4.4]
- PLD1 (107515926): phospholipase D1 isoform X1 [K01115; EC 3.1.4.4]
- DNM3 (107512046): dynamin-3 isoform X1 [K01528; EC 3.6.5.5]
- DNM1 (107520245): dynamin-1 isoform X1 [K01528; EC 3.6.5.5]
- HRAS (107507127): GTPase HRas isoform X1 [K02833]
- TRAF6 (107499247): TNF receptor-associated factor 6 [K03175; EC 2.3.2.27]
- HSPA1A (107498469): heat shock 70 kDa protein 1A [K03283]
- 107498470: LOW QUALITY PROTEIN: heat shock 70 kDa protein 1-like [K03283]
- 107498471: heat shock 70 kDa protein 1-like isoform X1 [K03283]
- HSPA8 (107503644): heat shock cognate 71 kDa protein [K03283]
- HSPA2 (107509320): heat shock-related 70 kDa protein 2 [K03283]
- CXCR1 (107516693): C-X-C chemokine receptor type 1 [K04175]
- CCR5 (107509099): C-C chemokine receptor type 5 [K04180]
- CXCR4 (107511206): C-X-C chemokine receptor type 4 [K04189]
- PARD3 (107520741): partitioning defective 3 homolog isoform X1 [K04237]
- EGFR (107498193): epidermal growth factor receptor isoform X1 [K04361; EC 2.7.10.1]
- PDGFRA (107499793): platelet-derived growth factor receptor alpha isoform X1 [K04363; EC 2.7.10.1]
- TGFBR2 (107508791): TGF-beta receptor type-2 [K04388; EC 2.7.11.30]
- CDC42 (107513058): cell division control protein 42 homolog isoform X1 [K04393]
- ARRB2 (107509496): beta-arrestin-2 isoform X1 [K04439]
- ARRB1 (107519169): beta-arrestin-1 isoform X1 [K04439]
- SMAD2 (107512663): mothers against decapentaplegic homolog 2 isoform X1 [K04500]
- RHOA (107513350): transforming protein RhoA [K04513]
- CLTA (107502826): clathrin light chain A isoform X1 [K04644]
- CLTB (107517505): clathrin light chain B isoform X1 [K04645]
- CLTCL1 (107497861): LOW QUALITY PROTEIN: clathrin heavy chain 2 [K04646]
- CLTC (107510139): clathrin heavy chain 1 isoform X1 [K04646]
- TGFBR1 (107500589): TGF-beta receptor type-1 isoform X1 [K04674; EC 2.7.11.30]
- SMURF2 (107502145): E3 ubiquitin-protein ligase SMURF2 isoform X2 [K04678; EC 2.3.2.26]
- SMURF1 (107517498): E3 ubiquitin-protein ligase SMURF1 isoform X1 [K04678; EC 2.3.2.26]
- ZFYVE9 (107497915): MAD, mothers against decapentaplegic interacting protein [K04679]
- ZFYVE16 (107514436): MAD, mothers against decapentaplegic interacting protein [K04679]
- STAM (107513668): signal transducing adaptor molecule [K04705]
- STAM2 (107513915): signal transducing adaptor molecule [K04705]
- CBL (107507930): E3 ubiquitin-protein ligase CBL [K04707; EC 2.3.2.27]
- 107516786: C-X-C chemokine receptor type 2-like [K05050]
- 107516792: LOW QUALITY PROTEIN: C-X-C chemokine receptor type 2-like [K05050]
- IL2RA (107505982): interleukin-2 receptor subunit alpha isoform X1 [K05068]
- IL2RB (107519288): interleukin-2 receptor subunit beta isoform X1 [K05069]
- IL2RG (107513773): cytokine receptor common subunit gamma isoform X1 [K05070]
- IGF1R (107509347): insulin-like growth factor 1 receptor isoform X1 [K05087; EC 2.7.10.1]
- FGFR2 (107512997): fibroblast growth factor receptor 2 isoform X1 [K05093; EC 2.7.10.1]
- FGFR3 (107518024): fibroblast growth factor receptor 3 isoform X1 [K05094; EC 2.7.10.1]
- FGFR4 (107517559): fibroblast growth factor receptor 4 isoform X1 [K05095; EC 2.7.10.1]
- ITCH (107519483): E3 ubiquitin-protein ligase Itchy homolog [K05632; EC 2.3.2.26]
- WWP1 (107514922): LOW QUALITY PROTEIN: NEDD4-like E3 ubiquitin-protein ligase WWP1 [K05633; EC 2.3.2.26]
- SRC (107512598): proto-oncogene tyrosine-protein kinase Src isoform X1 [K05704; EC 2.7.10.2]
- GIT1 (107507756): G protein-coupled receptor kinase interactor 1 [K05737]
- ARPC5L (107506642): actin-related protein 2/3 complex subunit 5-like protein [K05754]
- ARPC5 (107511298): actin-related protein 2/3 complex subunit 5 [K05754]
- ARPC4 (107504870): actin-related protein 2/3 complex subunit 4 [K05755]
- ARPC3 (107513242): actin-related protein 2/3 complex subunit 3 isoform X1 [K05756]
- ARPC1B (107517854): actin-related protein 2/3 complex subunit 1B [K05757]
- ARPC1A (107517855): LOW QUALITY PROTEIN: actin-related protein 2/3 complex subunit 1A [K05757]
- ARPC2 (107516729): actin-related protein 2/3 complex subunit 2 [K05758]
- PRKCI (107501405): protein kinase C iota type [K06069; EC 2.7.11.13]
- PARD6G (107500856): LOW QUALITY PROTEIN: partitioning defective 6 homolog gamma [K06093]
- PARD6B (107510342): partitioning defective 6 homolog beta [K06093]
- PARD6A (107520321): partitioning defective 6 homolog alpha isoform X1 [K06093]
- CAV1 (107497470): caveolin-1 isoform X1 [K06278]
- TFRC (107505262): transferrin receptor protein 1 [K06503]
- IGF2R (107514750): cation-independent mannose-6-phosphate receptor [K06564]
- MDM2 (107512674): E3 ubiquitin-protein ligase Mdm2 [K06643; EC 2.3.2.27]
- 107498448: MHC class I antigen [K06751]
- 107498449: HLA class I histocompatibility antigen, B-15 alpha chain-like isoform X1 [K06751]
- 107503252: HLA class I histocompatibility antigen, B-48 alpha chain-like isoform X1 [K06751]
- 107505290: saoe class I histocompatibility antigen, A alpha chain-like [K06751]
- 107506218: HLA class I histocompatibility antigen, B-14 alpha chain-like isoform X1 [K06751]
- 107506412: HLA class I histocompatibility antigen, A-30 alpha chain-like [K06751]
- 107506470: patr class I histocompatibility antigen, B-2 alpha chain-like isoform X1 [K06751]
- 107506555: patr class I histocompatibility antigen, A-126 alpha chain-like isoform X1 [K06751]
- 107507129: HLA class I histocompatibility antigen, B-14 alpha chain-like isoform X1 [K06751]
- 107509876: HLA class I histocompatibility antigen, B-48 alpha chain-like [K06751]
- 107511741: saoe class I histocompatibility antigen, A alpha chain-like [K06751]
- 107517540: H-2 class I histocompatibility antigen, Q10 alpha chain-like isoform X1 [K06751]
- 107519335: LOW QUALITY PROTEIN: HLA class I histocompatibility antigen, B-46 alpha chain-like [K06751]
- 107520746: HLA class I histocompatibility antigen, A-30 alpha chain-like isoform X1 [K06751]
- 107521730: HLA class I histocompatibility antigen, B-15 alpha chain-like [K06751]
- RAB35 (107501240): ras-related protein Rab-35 isoform X1 [K07876]
- RAB4A (107520065): Ras-related protein Rab-4A [K07879]
- RAB5A (107497819): ras-related protein Rab-5A [K07887]
- RAB5B (107521267): ras-related protein Rab-5B [K07888]
- RAB5C (107513817): ras-related protein Rab-5C [K07889]
- RAB31 (107497713): Ras-related protein Rab-22 [K07891]
- RAB22A (107500073): Ras-related protein Rab-22 [K07891]
- RAB7A (107497029): ras-related protein Rab-7a [K07897; EC 3.6.5.2]
- RAB8A (107517240): ras-related protein Rab-8A [K07901]
- RAB10 (107498525): ras-related protein Rab-10 [K07903]
- RAB11A (107508948): ras-related protein Rab-11A [K07904]
- RAB11B (107519907): ras-related protein Rab-11B [K07905]
- ARF1 (107509657): ADP-ribosylation factor 1 [K07937]
- ARF3 (107514233): ADP-ribosylation factor 3 [K07938]
- ARF4 (107503406): ADP-ribosylation factor 4 [K07939]
- ARF5 (107500571): ADP-ribosylation factor 5 [K07940]
- ARF6 (107511431): ADP-ribosylation factor 6 [K07941]
- GRK5 (107509758): G protein-coupled receptor kinase 5 isoform X1 [K08291; EC 2.7.11.16]
- GRK6 (107517532): G protein-coupled receptor kinase 6 isoform X1 [K08291; EC 2.7.11.16]
- GRK4 (107517995): G protein-coupled receptor kinase 4 isoform X1 [K08291; EC 2.7.11.16]
- DNAJC6 (107517948): putative tyrosine-protein phosphatase auxilin isoform X3 [K09526]
- PML (107500111): protein PML isoform X1 [K10054; EC 2.3.2.-]
- CAPZA2 (107497467): F-actin-capping protein subunit alpha-2 [K10364]
- CAPZA3 (107499674): F-actin-capping protein subunit alpha-3 [K10364]
- CAPZA1 (107499804): F-actin-capping protein subunit alpha-1 [K10364]
- CAPZB (107501791): F-actin-capping protein subunit beta isoform X1 [K10365]
- KIF5A (107501516): kinesin heavy chain isoform X1 [K10396; EC 5.6.1.3]
- KIF5C (107513931): kinesin heavy chain [K10396; EC 5.6.1.3]
- KIF5B (107518439): kinesin-1 heavy chain [K10396; EC 5.6.1.3]
- NEDD4 (107517544): E3 ubiquitin-protein ligase NEDD4 isoform X1 [K10591; EC 2.3.2.26]
- SH3GL3 (107505325): endophilin-A [K11247]
- SH3GL2 (107506205): endophilin-A [K11247]
- SH3GL1 (107510715): endophilin-A [K11247]
- SH3GLB1 (107512708): endophilin-B1 isoform X1 [K11248]
- AP2A1 (107498795): AP-2 complex subunit alpha-1 [K11824]
- AP2A2 (107506906): AP-2 complex subunit alpha-2 isoform X1 [K11824]
- AP2B1 (107499680): AP-2 complex subunit beta isoform X1 [K11825]
- AP2M1 (107507012): AP-2 complex subunit mu isoform X1 [K11826]
- AP2S1 (107516006): AP-2 complex subunit sigma [K11827]
- USP8 (107501961): LOW QUALITY PROTEIN: ubiquitin carboxyl-terminal hydrolase 8 [K11839; EC 3.4.19.12]
- STAMBP (107502935): STAM-binding protein [K11866; EC 3.4.19.12]
- RNF41 (107521247): E3 ubiquitin-protein ligase NRDP1 [K11981; EC 2.3.2.27]
- HGS (107520268): hepatocyte growth factor-regulated tyrosine kinase substrate [K12182]
- TSG101 (107504805): tumor susceptibility gene 101 protein [K12183]
- VPS28 (107503504): vacuolar protein sorting-associated protein 28 homolog [K12184]
- VPS37A (107502539): vacuolar protein sorting-associated protein 37A isoform X1 [K12185]
- VPS37C (107504748): vacuolar protein sorting-associated protein 37C [K12185]
- VPS37D (107511815): vacuolar protein sorting-associated protein 37D [K12185]
- VPS37B (107515217): LOW QUALITY PROTEIN: vacuolar protein sorting-associated protein 37B [K12185]
- MVB12B (107506629): ESCRT-I complex subunit MVB12 [K12186]
- MVB12A (107517254): ESCRT-I complex subunit MVB12 [K12186]
- SNF8 (107517604): LOW QUALITY PROTEIN: vacuolar-sorting protein SNF8 [K12188]
- VPS25 (107513842): vacuolar protein-sorting-associated protein 25 [K12189]
- VPS36 (107503291): vacuolar protein-sorting-associated protein 36 isoform X1 [K12190]
- CHMP2A (107500477): charged multivesicular body protein 2a [K12191]
- CHMP2B (107511461): charged multivesicular body protein 2b [K12192]
- 107505996: charged multivesicular body protein 3 [K12193]
- CHMP4A (107498026): LOW QUALITY PROTEIN: charged multivesicular body protein 4a [K12194]
- CHMP4B (107519496): charged multivesicular body protein 4b [K12194]
- CHMP6 (107510094): charged multivesicular body protein 6 isoform X1 [K12195]
- VPS4B (107503919): vacuolar protein sorting-associated protein 4B [K12196]
- VPS4A (107520709): vacuolar protein sorting-associated protein 4A isoform X1 [K12196]
- CHMP1B (107497718): charged multivesicular body protein 1b [K12197]
- CHMP1A (107502119): charged multivesicular body protein 1a [K12197]
- 107520764: charged multivesicular body protein 1b-2-like isoform X1 [K12197]
- CHMP5 (107502790): charged multivesicular body protein 5 [K12198]
- VTA1 (107503860): vacuolar protein sorting-associated protein VTA1 [K12199]
- PDCD6IP (107517728): programmed cell death 6-interacting protein isoform X1 [K12200]
- EHD2 (107516022): EH domain-containing protein 2 [K12469]
- SH3KBP1 (107500167): SH3 domain-containing kinase-binding protein 1 [K12470]
- EPN2 (107511071): epsin [K12471]
- EPN1 (107515403): epsin [K12471]
- EPN3 (107517600): epsin [K12471]
- EPS15 (107497920): epidermal growth factor receptor substrate 15 [K12472]
- EPS15L1 (107517234): epidermal growth factor receptor substrate 15 [K12472]
- LDLR (107515081): low-density lipoprotein receptor [K12473]
- LDLRAP1 (107502532): low density lipoprotein receptor adapter protein 1 [K12474]
- DAB2 (107512433): disabled homolog 2 [K12475]
- EHD3 (107505759): EH domain-containing protein 3 [K12476]
- EHD4 (107510923): EH domain-containing protein 4 [K12477]
- EEA1 (107512267): early endosome antigen 1 [K12478]
- VPS45 (107499026): vacuolar protein sorting-associated protein 45 [K12479]
- RABEP1 (107509467): Rab GTPase-binding effector protein 1 [K12480]
- RBSN (107498666): rabenosyn-5 [K12481]
- RUFY2 (107501307): RUN and FYVE domain-containing protein 1/2 [K12482]
- RUFY1 (107512315): RUN and FYVE domain-containing protein 1/2 [K12482]
- EHD1 (107517119): EH domain-containing protein 1 [K12483]
- RAB11FIP5 (107502895): Rab11 family-interacting protein 1/2/5 [K12484]
- RAB11FIP2 (107509746): Rab11 family-interacting protein 1/2/5 [K12484]
- RAB11FIP1 (107515956): Rab11 family-interacting protein 1/2/5 [K12484]
- RAB11FIP3 (107506129): Rab11 family-interacting protein 3/4 [K12485]
- RAB11FIP4 (107514624): Rab11 family-interacting protein 3/4 [K12485]
- SMAP2 (107508320): stromal membrane-associated protein [K12486]
- SMAP1 (107517180): stromal membrane-associated protein [K12486]
- GIT2 (107500134): ARF GTPase-activating protein GIT2 isoform X1 [K12487]
- ASAP1 (107497684): Arf-GAP with SH3 domain, ANK repeat and PH domain-containing protein [K12488]
- ASAP2 (107498258): Arf-GAP with SH3 domain, ANK repeat and PH domain-containing protein [K12488]
- ASAP3 (107501034): Arf-GAP with SH3 domain, ANK repeat and PH domain-containing protein [K12488]
- ACAP2 (107505285): arf-GAP with coiled-coil, ANK repeat and PH domain-containing protein 2 isoform X1 [K12489]
- ACAP1 (107509525): arf-GAP with coiled-coil, ANK repeat and PH domain-containing protein 1 isoform X1 [K12489]
- ACAP3 (107510707): arf-GAP with coiled-coil, ANK repeat and PH domain-containing protein 3 isoform X1 [K12489]
- ARAP3 (107499695): arf-GAP with Rho-GAP domain, ANK repeat and PH domain-containing protein 3 isoform X1 [K12490]
- AGAP1 (107517811): Arf-GAP with GTPase, ANK repeat and PH domain-containing protein 1/3/4/5/6/9/11 [K12491]
- 107520292: arf-GAP with GTPase, ANK repeat and PH domain-containing protein 3-like [K12491]
- AGAP3 (107520308): Arf-GAP with GTPase, ANK repeat and PH domain-containing protein 1/3/4/5/6/9/11 [K12491]
- ARFGAP1 (107505779): ADP-ribosylation factor GTPase-activating protein 1 [K12492]
- ARFGAP3 (107505555): ADP-ribosylation factor GTPase-activating protein 2/3 [K12493]
- ARFGAP2 (107511850): ADP-ribosylation factor GTPase-activating protein 2/3 [K12493]
- PSD3 (107505770): PH and SEC7 domain-containing protein [K12494]
- PSD4 (107514870): PH and SEC7 domain-containing protein [K12494]
- PSD (107515579): PH and SEC7 domain-containing protein [K12494]
- PSD2 (107521552): PH and SEC7 domain-containing protein [K12494]
- IQSEC2 (107503763): IQ motif and SEC7 domain-containing protein [K12495]
- IQSEC3 (107509813): IQ motif and SEC7 domain-containing protein [K12495]
- IQSEC1 (107517298): IQ motif and SEC7 domain-containing protein [K12495]
- AMPH (107501703): amphiphysin [K12562]
- BIN1 (107516887): amphiphysin [K12562]
- CAV2 (107497469): caveolin-2 [K12958]
- CAV3 (107504953): caveolin-3 [K12959]
- NEDD4L (107502178): E3 ubiquitin-protein ligase NEDD4-like isoform X1 [K13305; EC 2.3.2.26]
- 107517325: LOW QUALITY PROTEIN: folate receptor beta-like [K13649]
- FOLR2 (107517375): folate receptor beta-like [K13649]
- 107517376: folate receptor alpha-like [K13649]
- PIP5KL1 (107520215): phosphatidylinositol 4-phosphate 5-kinase-like protein 1 [K13712; EC 2.7.1.68]
- CHMP7 (107509210): charged multivesicular body protein 7 isoform X1 [K15053]
- ACTR2 (107518315): actin-related protein 2 isoform X1 [K17260]
- AGAP2 (107501506): arf-GAP with GTPase, ANK repeat and PH domain-containing protein 2 isoform X1 [K17848]
- SNX1 (107508985): sorting nexin-1/2 [K17917]
- SNX2 (107511143): sorting nexin-1/2 [K17917]
- SNX12 (107513756): sorting nexin-3/12 [K17918]
- SNX3 (107518486): sorting nexin-3/12 [K17918]
- SNX4 (107505246): sorting nexin-4 [K17919]
- SNX32 (107497523): sorting nexin-5/6/32 [K17920]
- SNX5 (107511606): sorting nexin-5/6/32 [K17920]
- SNX6 (107514406): sorting nexin-5/6/32 [K17920]
- ARAP1 (107517369): Arf-GAP with Rho-GAP domain, ANK repeat and PH domain-containing protein 1 [K18439]
- ARAP2 (107508736): Arf-GAP with Rho-GAP domain, ANK repeat and PH domain-containing protein 2 [K18440]
- CYTH2 (107498868): cytohesin [K18441]
- CYTH1 (107510066): cytohesin [K18441]
- CYTH3 (107515922): cytohesin [K18441]
- CYTH4 (107519255): cytohesin [K18441]
- ARFGEF2 (107510320): brefeldin A-inhibited guanine nucleotide-exchange protein [K18442]
- ARFGEF1 (107514814): brefeldin A-inhibited guanine nucleotide-exchange protein [K18442]
- GBF1 (107515577): Golgi-specific brefeldin A-resistance guanine nucleotide exchange factor 1 [K18443]
- WASHC1 (107509846): WASH complex subunit 1 [K18461]
- WASHC2A (107508913): WASH complex subunit 2 [K18462]
- WASHC3 (107501179): WASH complex subunit 3 [K18463]
- WASHC5 (107521589): WASH complex subunit 5 [K18464]
- WASHC4 (107501155): WASH complex subunit 4 [K18465]
- VPS26A (107504091): vacuolar protein sorting-associated protein 26A/B [K18466]
- VPS26B (107516625): vacuolar protein sorting-associated protein 26A/B [K18466]
- VPS29 (107513241): vacuolar protein sorting-associated protein 29 [K18467]
- VPS35 (107515871): vacuolar protein sorting-associated protein 35 [K18468]
- ACTR3 (107516501): actin-related protein 3 [K18584]
- ACTR3B (107520306): actin-related protein 3B isoform X1 [K18584]
- PRKCZ (107510685): protein kinase C zeta type isoform X1 [K18952; EC 2.7.11.13]
- SPART (107513902): spartin [K19366]
- SPG21 (107508970): maspardin [K19367]
- ZFYVE27 (107520429): protrudin [K19368]
- WIPF1 (107505015): WAS/WASL-interacting protein family member 1 [K19475]
- WIPF3 (107505689): LOW QUALITY PROTEIN: WAS/WASL-interacting protein family member 3 [K19475]
- WIPF2 (107520674): WAS/WASL-interacting protein family member 2 [K19475]
- IST1 (107520530): vacuolar protein sorting-associated protein IST1 [K19476]
- SH3GLB2 (107504524): endophilin-B2 [K21269]
- CBLB (107514119): E3 ubiquitin-protein ligase CBL-B isoform X1 [K22517; EC 2.3.2.27]
- CBLC (107505697): LOW QUALITY PROTEIN: E3 ubiquitin-protein ligase CBL-C-like [K22518; EC 2.3.2.27]
- DNM2 (107515082): dynamin-2 isoform X1 [K23484; EC 3.6.5.5]
- SMAD3 (107508935): mothers against decapentaplegic homolog 3 [K23605]
- WASL (107500211): neural Wiskott-Aldrich syndrome protein [K23612]
- CHMP4C (107514090): charged multivesicular body protein 4c [K24782]

This pathway is Endocytosis - Rousettus aegyptiacus (Egyptian rousette).
KEGG pathway ray04144
Class: Cellular Processes > Transport and catabolism

Endocytosis is a mechanism for cells to remove ligands, nutrients, and plasma membrane (PM) proteins, and lipids from the cell surface, bringing them into the cell interior. Transmembrane proteins entering through clathrin-dependent endocytosis (CDE) have sequences in their cytoplasmic domains that bind to the APs (adaptor-related protein complexes) and enable their rapid removal from the PM. In addition to APs and clathrin, there are numerous accessory proteins including dynamin. Depending on the various proteins that enter the endosome membrane, these cargoes are sorted to distinct destinations. Some cargoes, such as nutrient receptors, are recycled back to the PM. Ubiquitylated membrane proteins, such as activated growth-factor receptors, are sorted into intraluminal vesicles and eventually end up in the lysosome lumen via multivesicular endosomes (MVEs). There are distinct mechanisms of clathrin-independent endocytosis (CIE) depending upon the cargo and the cell type.
